Organism: Rhizomicrobium palustre. Proteins placed by automatic annotation (unreviewed entries).

Other members. Genes: FHS83_003275 (A0A846N4E0)

Pathway: osmoregulated periplasmic glucan (OPG) biosynthesis (glycan metabolism) in Rhizomicrobium palustre.
